A KEGG organism pathway
Organism: Microbacterium terricola (Prokaryotes > Bacteria > Actinomycetota > Microbacterium)
Derived from the reference map by orthology, which does not show that the pathway is active here.
Only part of this genome's gene assignments is listed here.

[Reactions]
1-Acyl-sn-glycerol 3-phosphate => Phosphatidate. Phosphatidate + CoA <=> 1-Acyl-sn-glycerol 3-phosphate + Acyl-CoA (R02241, EC 2.3.1.51). Catalysed by 1-acyl-sn-glycerol-3-phosphate acyltransferase: OAU46_09390, OAU46_10405.
sn-Glycerol 3-phosphate => Glycerol. sn-Glycerol 3-phosphate + H2O <=> Glycerol + Orthophosphate (R00841, EC 3.1.3.21). Catalysed by glycerol-1-phosphatase: OAU46_09760.
Glycerol => sn-Glycerol 3-phosphate. ATP + Glycerol <=> ADP + sn-Glycerol 3-phosphate (R00847, EC 2.7.1.30). Catalysed by glycerol kinase: glpK (OAU46_10415).
1,2-Diacyl-sn-glycerol => Phosphatidate. ATP + 1,2-Diacyl-sn-glycerol <=> ADP + Phosphatidate (R02240, EC 2.7.1.107). Catalysed by diacylglycerol kinase (ATP): OAU46_10820.
Digalactosyl-diacylglycerol => 1,2-Diacyl-3-beta-D-galactosyl-sn-glycerol. Digalactosyl-diacylglycerol + H2O <=> 1,2-Diacyl-3-beta-D-galactosyl-sn-glycerol + D-Galactose (R04470, EC 3.2.1.22). Catalysed by alpha-galactosidase: OAU46_11645, OAU46_15230.
D-Glyceraldehyde <=> D-Glycerate. D-Glyceraldehyde + NAD+ + H2O <=> D-Glycerate + NADH + H+ (R01752, EC 1.2.1.3). Catalysed by aldehyde dehydrogenase (NAD+): OAU46_10245.
D-Glycerate => 2-Phospho-D-glycerate. D-Glycerate + ATP <=> 2-Phospho-D-glycerate + ADP (R08572, EC 2.7.1.165). Catalysed by glycerate 2-kinase: OAU46_01045.

Name of this pathway: Glycerolipid metabolism - Microbacterium terricola
KEGG pathway mtec00561
Class: Metabolism > Lipid metabolism
